# Kbtbd4
Organism: Mus musculus (translated from human by orthology)
Evidence: text mining, prediction, high-throughput screens or automatic expansion of pathway diagrams; not curated as such by hand
Identifier: Q8R179
Protein name: Kelch repeat and BTB domain-containing protein 4

Text-mined or predicted regulation:
1. Transcription factors without a cited paper, each regulates transcription of Kbtbd4: E2f4 [PAZAR, DoRothEA confidence D]; Elk4, Gabpa [ENCODE-proximal]